MapMan bin: Cell cycle organisation > DNA replication > elongation > DNA-tracking platform > PCNA sliding clamp loader complex > component RFC5
Species: Lotus japonicus
Database: MapMan bin assignment (PLAZA 5.0)
Identifier: 13.2.3.4.2.5
Parent bin: Cell cycle organisation > DNA replication > elongation > DNA-tracking platform > PCNA sliding clamp loader complex

Genes assigned to this bin (1):
- Lj1g0008455
